Clusters of the STRING functional association network
Organism: Daphnia magna

Set1C/COMPASS complex: EOG090X04Y3, APZ42_017853, APZ42_016512, APZ42_023536, APZ42_030802
Chromo shadow domain, and Histone H4-methyl-lysine-20 demethylase activity: APZ42_011079, APZ42_019905, APZ42_012468, APZ42_031296, APZ42_025455
JNK cascade, and p38MAPK events: APZ42_028701, APZ42_012106, APZ42_025681, APZ42_022687, APZ42_012654, APZ42_007793, APZ42_004793, APZ42_026972, APZ42_024921, APZ42_024398, APZ42_023447, APZ42_023127, APZ42_016916, APZ42_016548
Histone-lysine N-methyltransferase activity, and Calmodulin-lysine N-methyltransferase: APZ42_011726, APZ42_014735, APZ42_023632, APZ42_019616, APZ42_022742, APZ42_029234, APZ42_001743, APZ42_034047, APZ42_030806, APZ42_025040, APZ42_019776, APZ42_019405, APZ42_018529, APZ42_017610, APZ42_016706
Histone-lysine N-methyltransferase activity: APZ42_011726, APZ42_019616, APZ42_022742, APZ42_029234, APZ42_001743, APZ42_034047, APZ42_019405, APZ42_018529, APZ42_017610, APZ42_016706
Histone H3-K9 methylation, and Histone H3-K79 methylation: APZ42_011726, APZ42_019616, APZ42_034047, APZ42_019405, APZ42_017610
JUN kinase kinase activity, and MAP-kinase scaffold activity: APZ42_012106, APZ42_022687, APZ42_026972, APZ42_024398, APZ42_023127
Mixed, incl. Extended PHD (ePHD) domain, and SERTA motif: APZ42_016015, APZ42_027644, APZ42_019960, APZ42_013668, APZ42_011590, APZ42_034504, APZ42_024458, APZ42_023967
Glycosyl hydrolase family 7, and Cellulose degradation: APZ42_017725, APZ42_033251, APZ42_018282, APZ42_015977, APZ42_028524
Mixed, incl. PRC1 complex, and Present in Drosophila Scm, l(3)mbt, and vertebrate SCML2: APZ42_027514, APZ42_020286, APZ42_017334, APZ42_023034, APZ42_021406, APZ42_012428, APZ42_032888, APZ42_018461, APZ42_019615, APZ42_015585, APZ42_015544, APZ42_014785, APZ42_011333, APZ42_032376, APZ42_031295, APZ42_030704, APZ42_025856, APZ42_023459, APZ42_022578, APZ42_022736, APZ42_021395, APZ42_021040, APZ42_020569, APZ42_020577, APZ42_020413, APZ42_020327, APZ42_020323, APZ42_019830, APZ42_019849, APZ42_016446
Mixed, incl. PRC1 complex, and Present in Drosophila Scm, l(3)mbt, and vertebrate SCML2: APZ42_023034, APZ42_021406, APZ42_012428, APZ42_032888, APZ42_018461, APZ42_015585, APZ42_015544, APZ42_011333, APZ42_030704, APZ42_023459, APZ42_022578, APZ42_021395, APZ42_021040, APZ42_020569, APZ42_020577, APZ42_020413, APZ42_020327, APZ42_020323, APZ42_019830, APZ42_019849
SUMOylation of RNA binding proteins, and Present in Drosophila Scm, l(3)mbt, and vertebrate SCML2: APZ42_021406, APZ42_012428, APZ42_032888, APZ42_018461, APZ42_015544, APZ42_022578, APZ42_021395, APZ42_021040, APZ42_020569, APZ42_020413, APZ42_020327, APZ42_020323, APZ42_019830
PRC1 complex: APZ42_012428, APZ42_022578, APZ42_021395, APZ42_020323, APZ42_019830
Protein kinase CK2 complex, and RAWUL domain: APZ42_023034, APZ42_015585, APZ42_030704, APZ42_023459, APZ42_019849
Mixed, incl. Zinc finger, FCS-type, and Ubiquitin-specific protease binding: APZ42_027514, APZ42_020286, APZ42_017334, APZ42_019615, APZ42_014785, APZ42_032376, APZ42_016446
Mixed, incl. Metallochaperone-like domain, and Chromo domain subgroup: APZ42_020160, APZ42_004121, APZ42_031735, APZ42_022749, APZ42_021237
Mixed, incl. Regulation of transcription involved in meiotic cell cycle, and Activating transcription factor 7-interacting protein: APZ42_014803, APZ42_024750, APZ42_015010, APZ42_014022, APZ42_014021, APZ42_012549, APZ42_000686, APZ42_025846, APZ42_021179, APZ42_017786
Regulation of transcription involved in meiotic cell cycle, and Activating transcription factor 7-interacting protein: APZ42_014803, APZ42_014022, APZ42_014021, APZ42_021179, APZ42_017786
p38MAPK cascade, and CREB phosphorylation: APZ42_028701, APZ42_007793, APZ42_024921, APZ42_023447, APZ42_016916
Mixed, incl. HDACs deacetylate histones, and SNF2-like, N-terminal domain superfamily: APZ42_028349, APZ42_020180, APZ42_012182, APZ42_013659, APZ42_031646, APZ42_020282, APZ42_033196, APZ42_019397, APZ42_024060, APZ42_026807, APZ42_021069, EOG090X0BDJ, APZ42_034247, APZ42_029770, APZ42_028242, APZ42_034505, APZ42_011391, APZ42_030960, EOG090X0IS7, APZ42_005630, APZ42_005730, APZ42_028195, APZ42_004911, APZ42_014559, APZ42_012937, APZ42_009597, APZ42_009376, APZ42_007265, APZ42_003891, APZ42_000361, APZ42_034214, APZ42_033254, APZ42_032157, APZ42_031336, APZ42_031266, APZ42_030032, APZ42_029940, APZ42_029888, APZ42_028983, APZ42_028561, APZ42_027419, APZ42_026195, APZ42_025183, APZ42_024622, APZ42_024357, APZ42_024112, APZ42_023419, APZ42_023262, APZ42_021652, APZ42_021349, APZ42_020752, APZ42_020764, APZ42_020277, APZ42_019189, APZ42_017919
HDACs deacetylate histones, and Histone deacetylase domain: APZ42_028349, APZ42_020180, APZ42_020282, APZ42_033196, APZ42_024060, APZ42_026807, APZ42_021069, EOG090X0BDJ, APZ42_029770, APZ42_028242, APZ42_034505, APZ42_011391, EOG090X0IS7, APZ42_005730, APZ42_028195, APZ42_014559, APZ42_012937, APZ42_009597, APZ42_009376, APZ42_007265, APZ42_003891, APZ42_000361, APZ42_034214, APZ42_033254, APZ42_030032, APZ42_029940, APZ42_029888, APZ42_028561, APZ42_026195, APZ42_025183, APZ42_024622, APZ42_024357, APZ42_023419, APZ42_021349, APZ42_019189
HDACs deacetylate histones, and Histone deacetylase domain: APZ42_028349, APZ42_020180, APZ42_020282, APZ42_033196, APZ42_024060, APZ42_026807, APZ42_021069, EOG090X0BDJ, APZ42_029770, APZ42_028242, APZ42_034505, APZ42_011391, EOG090X0IS7, APZ42_028195, APZ42_014559, APZ42_009376, APZ42_007265, APZ42_003891, APZ42_000361, APZ42_034214, APZ42_030032, APZ42_029940, APZ42_029888, APZ42_028561, APZ42_026195, APZ42_025183, APZ42_024622, APZ42_024357, APZ42_021349, APZ42_019189
HDACs deacetylate histones, and Histone deacetylase domain: APZ42_028349, APZ42_020180, APZ42_020282, APZ42_033196, APZ42_024060, APZ42_026807, APZ42_021069, EOG090X0BDJ, APZ42_029770, APZ42_028242, APZ42_034505, APZ42_011391, EOG090X0IS7, APZ42_028195, APZ42_014559, APZ42_007265, APZ42_030032, APZ42_029940, APZ42_028561, APZ42_026195, APZ42_025183, APZ42_024622, APZ42_024357, APZ42_021349, APZ42_019189
Histone deacetylation, and HDACs deacetylate histones: APZ42_028349, APZ42_020180, APZ42_020282, APZ42_033196, APZ42_024060, APZ42_026807, EOG090X0BDJ, APZ42_029770, APZ42_028242, APZ42_034505, APZ42_011391, EOG090X0IS7, APZ42_014559, APZ42_030032, APZ42_029940, APZ42_028561, APZ42_026195, APZ42_021349, APZ42_019189
HDACs deacetylate histones, and Histone deacetylase family: APZ42_028349, APZ42_020282, APZ42_033196, APZ42_026807, EOG090X0BDJ, APZ42_029770, APZ42_028242, APZ42_034505, APZ42_014559, APZ42_030032, APZ42_029940, APZ42_026195, APZ42_019189
NuRD complex, and Positive regulation of DNA methylation-dependent heterochromatin assembly: APZ42_028349, APZ42_033196, APZ42_026807, EOG090X0BDJ, APZ42_029770, APZ42_028242, APZ42_026195, APZ42_019189
Sds3-like, and Paired amphipathic helix: APZ42_020180, APZ42_024060, APZ42_011391, EOG090X0IS7, APZ42_021349
SNF2, N-terminal, and Actin filament-based transport: APZ42_012182, APZ42_013659, APZ42_031646, APZ42_019397, APZ42_034247, APZ42_030960, APZ42_005630, APZ42_004911, APZ42_032157, APZ42_031336, APZ42_031266, APZ42_028983, APZ42_027419, APZ42_024112, APZ42_023262, APZ42_021652, APZ42_020752, APZ42_020764, APZ42_017919
Actin filament-based transport, and Methyl-CpG binding domain: APZ42_013659, APZ42_004911, APZ42_031266, APZ42_020752, APZ42_020764, APZ42_017919
Mixed, incl. ATRX, ADD domain, and DEK, C-terminal: APZ42_034247, APZ42_005630, APZ42_024112, APZ42_023262, APZ42_021652
Mixed, incl. RHO GTPases Activate ROCKs, and DEK, C-terminal: APZ42_000970, APZ42_018064, APZ42_031064, APZ42_029450, APZ42_028747, APZ42_020952, APZ42_019728
H4 histone acetyltransferase complex, and Basal transcription factors: EOG090X076S, APZ42_024074, APZ42_015226, APZ42_030849, APZ42_030518, APZ42_012101, APZ42_019264, APZ42_020292, APZ42_012441, APZ42_019907, APZ42_017930, APZ42_026399, APZ42_018925, APZ42_022907, APZ42_019528, APZ42_004559, APZ42_001724, APZ42_014764, APZ42_014777, APZ42_014496, APZ42_014446, APZ42_011042, APZ42_011083, APZ42_006540, APZ42_005624, APZ42_004573, APZ42_002218, APZ42_034260, APZ42_034156, APZ42_033610, APZ42_032691, APZ42_031304, APZ42_030748, APZ42_029936, APZ42_028894, APZ42_027709, APZ42_026497, APZ42_025236, APZ42_025211, APZ42_024710, APZ42_022289, APZ42_020877, APZ42_019520, APZ42_018155, APZ42_017807, APZ42_017799, APZ42_017609
H4 histone acetyltransferase complex, and Basal transcription factors: EOG090X076S, APZ42_024074, APZ42_015226, APZ42_030849, APZ42_030518, APZ42_012101, APZ42_019264, APZ42_020292, APZ42_012441, APZ42_019907, APZ42_017930, APZ42_026399, APZ42_018925, APZ42_022907, APZ42_019528, APZ42_001724, APZ42_014764, APZ42_014777, APZ42_014496, APZ42_014446, APZ42_011042, APZ42_011083, APZ42_006540, APZ42_004573, APZ42_002218, APZ42_034260, APZ42_032691, APZ42_031304, APZ42_030748, APZ42_029936, APZ42_028894, APZ42_027709, APZ42_026497, APZ42_025236, APZ42_025211, APZ42_022289, APZ42_020877, APZ42_019520, APZ42_018155, APZ42_017807, APZ42_017799, APZ42_017609
Mixed, incl. H4 histone acetyltransferase complex, and Enhancer of polycomb-like: EOG090X076S, APZ42_024074, APZ42_015226, APZ42_030849, APZ42_012101, APZ42_019264, APZ42_020292, APZ42_012441, APZ42_017930, APZ42_022907, APZ42_019528, APZ42_001724, APZ42_014764, APZ42_014777, APZ42_014496, APZ42_014446, APZ42_011042, APZ42_006540, APZ42_004573, APZ42_032691, APZ42_031304, APZ42_030748, APZ42_029936, APZ42_028894, APZ42_027709, APZ42_025211, APZ42_022289, APZ42_020877, APZ42_017609
H4 histone acetyltransferase complex, and Enhancer of polycomb-like: EOG090X076S, APZ42_024074, APZ42_015226, APZ42_030849, APZ42_012101, APZ42_019264, APZ42_020292, APZ42_012441, APZ42_017930, APZ42_022907, APZ42_019528, APZ42_001724, APZ42_014764, APZ42_014777, APZ42_014496, APZ42_011042, APZ42_032691, APZ42_030748, APZ42_029936, APZ42_027709, APZ42_025211, APZ42_022289, APZ42_020877, APZ42_017609
NuA4 histone acetyltransferase complex, and MSL complex: EOG090X076S, APZ42_024074, APZ42_015226, APZ42_030849, APZ42_012101, APZ42_019264, APZ42_012441, APZ42_017930, APZ42_022907, APZ42_019528, APZ42_001724, APZ42_014764, APZ42_014777, APZ42_014496, APZ42_011042, APZ42_030748, APZ42_025211, APZ42_022289, APZ42_020877
NuA4 histone acetyltransferase complex: EOG090X076S, APZ42_024074, APZ42_015226, APZ42_019264, APZ42_017930, APZ42_022907, APZ42_001724, APZ42_014777, APZ42_011042, APZ42_025211, APZ42_020877
NuA4 histone acetyltransferase complex: EOG090X076S, APZ42_024074, APZ42_019264, APZ42_022907, APZ42_014777, APZ42_020877
MSL complex: APZ42_030849, APZ42_012101, APZ42_012441, APZ42_019528, APZ42_030748
Enhancer of polycomb-like, and ING family: APZ42_020292, APZ42_032691, APZ42_029936, APZ42_027709, APZ42_017609
